AGORA2 Porphyromonas endodontalis ATCC 35406: Reactions with no subsystem
Organism: Porphyromonas endodontalis ATCC 35406
1 reaction.

1. biomass326
   0.0030965 10-Formyltetrahydrofolate + 0.0030965 2-Demethylmenaquinone 8 + 0.0030965 5-Methyltetrahydrofolate + 0.0030965 acyl carrier protein + 0.025011 Peptidoglycan polymer (n subunits) + 0.0030965 Adenosylcobalamin + 0.42793 L-alanine + 0.0030965 S-Adenosyl-L-methionine + 0.2467 L-arginine + 0.20083 L-asparagine + 0.20083 L-aspartate + 40.1102 ATP + 0.0030965 calcium(2+) + 0.0030965 Chloride + 0.010648 cardiolipin (tetraoctadecanoyl, n-C18:0) + 0.010648 cardiolipin (14-methyl-hexadecanoyl, anteiso-C17) + 0.010648 cardiolipin (15-methyl-hexadecanoyl, iso-C17) + 0.0030965 CoA + 0.0030965 Co2+ + 0.025011 core oligosaccharide lipid A + 0.084104 CTP + 0.0030965 Cu2+ + 0.076146 L-cysteine + 0.016815 dATP + 0.015227 dCTP + 0.015227 dGTP + DNA replication + 0.02504 dTDP-L-rhamnose + 0.016815 dTTP + 0.0030965 FAD + 0.0030965 Fe2+ + 0.0030965 Fe3+ + 0.21909 L-glutamine + 0.21909 L-glutamate + 0.50987 Glycine + 0.0030965 Reduced glutathione + 0.13541 GTP + 35.5403 H2O + 0.079264 L-histidine + 0.2418 L-isoleucine + 0.0030965 potassium + 0.02504 KDO(2)-lipid IV(A) with laurate + 0.37539 L-leucine + 0.28544 L-lysine + 0.1278 L-methionine + 0.0030965 magnesium + 0.0030965 Mn2+ + 0.0030965 Menaquinone 8 + 0.0030965 NAD+ + 0.0030965 NADP+ + 0.010648 phosphatidylethanolamine (dioctadecanoyl, n-C18:0) + 0.010648 Phosphatidylethanolamine (14-methyl-hexadecanoyl, anteiso-C17) + 0.010648 Phosphatidylethanolamine (15-methyl-hexadecanoyl, iso-C17) + 0.010648 Phosphatidylglycerol (dioctadecanoyl, n-C18:0) + 0.010648 Phosphatidylglycerol (14-methyl-hexadecanoyl, anteiso-C17) + 0.010648 Phosphatidylglycerol (15-methyl-hexadecanoyl, iso-C17) + 0.15452 L-phenylalanine + 0.0030965 Protoheme + 0.18435 L-proline + Protein biosynthesis + 0.0030965 Putrescine + 0.0030965 Pyridoxal 5-phosphate + 0.0030965 Ubiquinone-8 + 0.0030965 Riboflavin + RNA transcription + 0.17946 L-serine + 0.0030965 Siroheme + 0.0030965 sulfate + 0.0030965 Spermidine + 0.0030965 5,6,7,8-Tetrahydrofolate + 0.0030965 Thiamine diphosphate + 0.21107 L-threonine + 0.047202 L-tryptophan + 0.12068 L-tyrosine + 0.025011 Undecaprenyl diphosphate + 0.090832 UTP + 0.35223 L-valine + 0.0030965 Zinc -> 0.025011 Peptidoglycan polymer (n-1 subunits) + 40 ADP + 0.0030965 apoprotein + Produced biomass + 0.0030965 Cobinamide + 0.0030965 5,6-Dimethylbenzimidazole + 40 H+ + 39.9969 phosphate + 0.4846 Diphosphate  (cytoplasm)